Polypeptide chain elongation in Duncaniella dubosii

Class: Protein biosynthesis. Proteins placed by automatic annotation (unreviewed entries).

Other members. Genes: efp (E7747_03595, A0A4P7W0T2)
